Chlorocyclohexane and chlorobenzene degradation - Lacticaseibacillus rhamnosus GG
KEGG pathway lrh00361
Organism: Lacticaseibacillus rhamnosus GG (Prokaryotes > Bacteria > Bacilli > Lacticaseibacillus)
Derived from the reference map by orthology, which does not show that the pathway is active here.
Class: Metabolism > Xenobiotics biodegradation and metabolism

Reactions
  Chloroacetic acid => Glycolate. Chloroacetic acid + H2O <=> Glycolate + Hydrochloric acid (R05287, EC 3.8.1.2). Catalysed by 2-haloacid dehalogenase: LGG_00232, yfnB (LGG_00796).
  4-Chlorocatechol => 5-Chloro-2-hydroxymuconic semialdehyde. 4-Chlorocatechol + Oxygen <=> 5-Chloro-2-hydroxymuconic semialdehyde (R05406, EC 1.13.11.2). Catalysed by catechol 2,3-dioxygenase: LGG_01166.
